Glycogen metabolism in Nothoprocta pentlandii

Class: Glycan biosynthesis. Proteins placed by automatic annotation (unreviewed entries).

Other members. Genes: Phkb (NOTPEN_R04654, A0A7K6ZDY8), Phka1 (NOTPEN_R07659, A0A7K7A4M8)
